PK09312.1 targets (part 7 of 9)
Cannabis sativa, PlantRegMap

Method: promoter scan with the factor's binding motif, no further support

Genes with the motif in their promoter, continued:
PK18504.2, PK18507.1, PK18507.1_2, PK18509.1_2, PK18510.1, PK18510.2, PK18513.1_2, PK18518.1_3, PK18519.1, PK18520.1, PK18522.1, PK18522.1_2, PK18523.1_4, PK18528.1_2, PK18529.1, PK18530.1, PK18530.1_2, PK18531.1, PK18532.1, PK18532.1_2, PK18533.1, PK18533.1_2, PK18534.1, PK18535.1, PK18536.1_2,
PK18537.1, PK18540.1, PK18542.1, PK18545.1_2, PK18546.1_2, PK18546.1_3, PK18547.1_3, PK18547.1_4, PK18547.2, PK18547.2_2, PK18549.1_48, PK18549.1_65, PK18551.1, PK18553.1_3, PK18556.1_3, PK18556.1_5, PK18557.1_2, PK18560.1, PK18560.2, PK18564.1, PK18568.1, PK18569.1_2, PK18569.1_4, PK18571.1_3, PK18572.1,
PK18572.1_3, PK18577.1, PK18581.1, PK18581.1_2, PK18583.1, PK18586.1, PK18587.1_12, PK18587.1_6, PK18589.1, PK18593.1_2, PK18594.1, PK18595.1, PK18596.1, PK18597.1_2, PK18599.1_3, PK18600.1_5, PK18603.1_2, PK18604.1, PK18604.1_2, PK18604.1_3, PK18609.1, PK18612.1_3, PK18614.1, PK18614.1_3, PK18615.1,
PK18615.1_2, PK18617.1_3, PK18618.1, PK18622.1, PK18624.1_2, PK18626.1, PK18630.1, PK18630.1_2, PK18631.1, PK18634.1_2, PK18634.1_3, PK18635.1, PK18635.1_2, PK18635.3, PK18637.1_2, PK18637.1_3, PK18640.1_6, PK18640.1_7, PK18641.1, PK18645.1, PK18645.1_2, PK18648.1, PK18649.1, PK18650.1_2, PK18655.1,
PK18655.1_2, PK18655.2, PK18656.1, PK18656.1_2, PK18658.1_2, PK18662.1, PK18663.1_2, PK18664.1, PK18664.1_2, PK18669.1_2, PK18671.1, PK18671.1_3, PK18671.1_4, PK18676.1, PK18676.1_2, PK18677.1, PK18677.1_2, PK18681.1_2, PK18684.1_3, PK18685.2, PK18685.3, PK18685.5, PK18691.1, PK18694.1, PK18694.1_3,
PK18696.1, PK18697.1, PK18697.1_2, PK18698.1, PK18698.1_2, PK18699.1, PK18700.1, PK18701.1, PK18701.1_3, PK18701.1_4, PK18702.1, PK18703.1, PK18707.1_4, PK18708.1_2, PK18708.1_3, PK18711.1_2, PK18712.1_3, PK18714.1_3, PK18720.1, PK18720.1_2, PK18721.1_12, PK18721.1_2, PK18721.1_5, PK18721.1_8, PK18721.1_9,
PK18724.1_3, PK18724.1_4, PK18724.1_5, PK18727.1, PK18733.1, PK18734.1, PK18734.1_2, PK18734.2, PK18735.1, PK18738.1, PK18738.1_2, PK18741.1, PK18743.1, PK18744.1, PK18744.1_2, PK18745.1, PK18746.1, PK18747.1, PK18749.1, PK18749.1_2, PK18749.1_3, PK18754.1, PK18754.1_2, PK18754.2, PK18760.1,
PK18760.1_2, PK18762.1, PK18765.1, PK18767.1, PK18768.1, PK18768.1_2, PK18771.1, PK18775.1_2, PK18778.1, PK18779.1, PK18780.1_2, PK18782.1, PK18783.1, PK18785.1_2, PK18785.1_4, PK18785.1_5, PK18793.1, PK18793.1_2, PK18794.1, PK18794.1_2, PK18794.2, PK18794.2_2, PK18795.1, PK18795.1_2, PK18796.1,
PK18797.1_5, PK18797.1_6, PK18797.2_3, PK18797.2_4, PK18798.1, PK18800.1, PK18800.1_2, PK18800.1_3, PK18801.1, PK18803.1, PK18807.1, PK18809.1_2, PK18810.1, PK18815.1, PK18818.1, PK18818.1_2, PK18819.1, PK18819.1_2, PK18820.1, PK18820.2_2, PK18823.1, PK18825.1, PK18825.1_4, PK18827.1, PK18828.1,
PK18828.1_3, PK18829.1, PK18831.1, PK18832.1, PK18832.1_2, PK18836.1, PK18836.1_2, PK18838.1_4, PK18839.1, PK18844.1, PK18846.1, PK18848.1, PK18848.1_2, PK18849.1, PK18849.1_2, PK18849.2, PK18852.1_3, PK18853.1_2, PK18857.1, PK18857.1_2, PK18858.1, PK18858.1_3, PK18859.2, PK18859.3, PK18860.1,
PK18860.1_10, PK18860.1_11, PK18860.1_13, PK18860.1_19, PK18860.1_3, PK18860.1_4, PK18860.1_9, PK18860.2, PK18860.2_2, PK18860.2_3, PK18860.2_5, PK18860.2_7, PK18860.2_8, PK18860.2_9, PK18861.1, PK18861.1_2, PK18872.2, PK18873.1_2, PK18873.1_4, PK18874.1, PK18876.1, PK18878.1, PK18878.1_5, PK18884.1_2, PK18884.1_3,
PK18885.1_2, PK18885.1_5, PK18887.1, PK18888.1, PK18889.1_3, PK18890.1, PK18890.2, PK18892.1, PK18896.1, PK18896.1_2, PK18897.1_2, PK18897.2_2, PK18899.1_2, PK18900.1, PK18902.1, PK18903.1_5, PK18903.1_7, PK18907.1_2, PK18908.1, PK18910.1, PK18917.1, PK18919.1, PK18922.1, PK18923.1_4, PK18927.1,
PK18927.1_2, PK18929.2, PK18931.1, PK18933.1_4, PK18949.1, PK18952.1, PK18953.1, PK18954.1_3, PK18956.1_3, PK18958.1, PK18962.2, PK18964.1, PK18965.1_2, PK18965.1_3, PK18965.2_2, PK18965.2_3, PK18976.1, PK18976.1_2, PK18978.1, PK18979.1, PK18981.1, PK18984.1, PK18985.1, PK18989.1, PK18989.1_2,
PK18992.1, PK18996.1, PK18996.2, PK19001.1_3, PK19007.1, PK19010.1, PK19012.1, PK19012.1_3, PK19012.1_4, PK19012.4, PK19012.4_2, PK19016.1, PK19016.1_2, PK19016.2, PK19017.1, PK19017.2, PK19023.1_2, PK19023.2_2, PK19026.1, PK19026.1_2, PK19026.2, PK19026.2_2, PK19030.1_2, PK19030.1_4, PK19032.1,
PK19032.1_2, PK19032.1_3, PK19033.1, PK19035.1, PK19044.1, PK19046.1_2, PK19048.1, PK19049.1_3, PK19051.1_2, PK19051.1_3, PK19057.1, PK19057.1_2, PK19057.1_3, PK19058.1, PK19061.1, PK19065.1, PK19065.2, PK19068.2, PK19071.1, PK19073.1, PK19074.1, PK19077.1_2, PK19077.2_2, PK19078.1, PK19079.1,
PK19080.1, PK19081.1_3, PK19083.1, PK19083.1_2, PK19090.1, PK19092.1, PK19092.1_2, PK19092.1_3, PK19096.1_2, PK19098.1, PK19098.1_2, PK19099.1_2, PK19099.1_3, PK19100.1_2, PK19100.1_3, PK19100.2, PK19100.2_2, PK19101.1, PK19106.1_4, PK19107.1, PK19108.1, PK19109.1, PK19109.1_2, PK19113.1_5, PK19118.1,
PK19123.1, PK19125.1_3, PK19129.1_2, PK19130.1_4, PK19130.1_5, PK19130.3, PK19133.1, PK19135.1, PK19140.1, PK19140.1_2, PK19141.1, PK19145.1_2, PK19145.1_6, PK19145.2, PK19145.2_16, PK19145.2_19, PK19145.2_4, PK19146.1, PK19147.1, PK19148.1, PK19149.1_2, PK19151.1, PK19153.1, PK19154.2_2, PK19160.1,
PK19160.1_2, PK19162.1_2, PK19162.1_3, PK19164.1, PK19164.2, PK19166.1, PK19167.1, PK19170.1_2, PK19173.2_26, PK19173.3_16, PK19173.3_24, PK19173.3_3, PK19173.3_32, PK19173.3_37, PK19173.3_39, PK19173.3_46, PK19173.3_50, PK19173.3_53, PK19173.3_59, PK19173.3_6, PK19173.3_61, PK19173.3_68, PK19173.3_69, PK19175.1, PK19181.1,
PK19181.2, PK19185.1, PK19188.1_2, PK19189.1_2, PK19189.1_3, PK19191.1, PK19194.1, PK19194.1_2, PK19197.1, PK19199.1, PK19204.1, PK19205.1, PK19207.2_2, PK19209.1, PK19209.1_2, PK19210.1, PK19212.1, PK19212.1_2, PK19212.1_3, PK19212.2, PK19212.2_2, PK19212.2_3, PK19213.1_2, PK19215.1, PK19216.1_2,
PK19219.1, PK19221.1, PK19224.1, PK19226.1_2, PK19227.1, PK19227.1_2, PK19229.1_4, PK19229.1_6, PK19234.1, PK19236.1_4, PK19237.1, PK19239.1, PK19243.1_2, PK19243.2, PK19244.1, PK19249.1, PK19250.1_2, PK19251.1_2, PK19252.1, PK19257.1_2, PK19260.1, PK19262.1_2, PK19266.1, PK19267.1_2, PK19271.1_2,
PK19275.1, PK19277.1, PK19279.1_4, PK19280.1, PK19283.1, PK19286.1, PK19287.1, PK19289.1, PK19289.2_2, PK19293.1, PK19295.1, PK19296.1, PK19296.2, PK19298.1_2, PK19298.1_3, PK19314.1, PK19319.1_2, PK19320.1_2, PK19321.1_5, PK19321.3, PK19321.4, PK19322.1, PK19322.1_2, PK19324.1_2, PK19325.1,
PK19325.2, PK19325.2_2, PK19327.1_4, PK19330.1, PK19335.1, PK19337.1, PK19342.1, PK19346.1, PK19346.1_2, PK19349.1, PK19352.1, PK19353.1, PK19353.1_3, PK19354.1, PK19357.1_3, PK19357.1_5, PK19358.1, PK19360.1, PK19360.1_2, PK19362.1, PK19362.1_2, PK19364.2, PK19365.1, PK19370.1_2, PK19370.1_3,
PK19374.1_2, PK19377.1, PK19377.2, PK19380.1, PK19382.1, PK19382.2, PK19383.1, PK19388.1, PK19389.1_6, PK19395.1, PK19399.1_2, PK19404.1, PK19406.1_2, PK19407.1_2, PK19412.1, PK19413.1_2, PK19414.1, PK19414.1_4, PK19419.1_3, PK19419.2_3, PK19420.1, PK19421.1, PK19421.1_2, PK19423.1, PK19423.1_2,
PK19428.1_2, PK19429.1, PK19431.1, PK19434.1_3, PK19436.1_2, PK19436.1_3, PK19436.2, PK19439.2_2, PK19442.1, PK19443.1_3, PK19445.1_2, PK19448.1, PK19452.1, PK19455.1, PK19457.1, PK19457.1_2, PK19457.2, PK19458.1_2, PK19459.1, PK19463.1_2, PK19464.1_2, PK19466.3_2, PK19470.1, PK19475.2, PK19476.1_3,
PK19477.1_2, PK19478.1_2, PK19478.1_4, PK19478.1_5, PK19479.1, PK19479.1_2, PK19480.1, PK19481.1, PK19484.1, PK19487.1_2, PK19488.1, PK19491.1, PK19491.1_2, PK19493.1, PK19493.1_2, PK19493.2, PK19493.2_2, PK19496.1_3, PK19496.1_4, PK19498.1, PK19499.1, PK19500.1, PK19501.1, PK19501.1_3, PK19507.1,
PK19508.1, PK19508.2, PK19509.2, PK19511.2_2, PK19512.1, PK19512.1_2, PK19513.1, PK19515.1, PK19521.1, PK19521.1_3, PK19527.1_3, PK19527.3, PK19531.1, PK19539.1, PK19540.1, PK19541.2, PK19543.1, PK19544.1_4, PK19545.1_2, PK19546.1, PK19546.1_2, PK19550.1_2, PK19550.2_2, PK19552.1, PK19553.1_3,
PK19553.1_6, PK19553.1_9, PK19554.1_2, PK19559.1_2, PK19562.1, PK19565.1, PK19565.1_2, PK19568.2, PK19569.1, PK19571.1_2, PK19573.1, PK19577.1, PK19577.2, PK19581.1_2, PK19581.1_3, PK19583.1_4, PK19585.1, PK19586.2_2, PK19590.1_2, PK19590.1_3, PK19592.1, PK19592.1_2, PK19592.1_3, PK19596.1_2, PK19597.1,
PK19600.1, PK19603.1, PK19603.1_3, PK19603.1_4, PK19603.2, PK19604.1_2, PK19609.1, PK19610.1, PK19611.1, PK19612.1, PK19613.1, PK19613.1_2, PK19618.1, PK19625.1, PK19626.1_4, PK19628.1_3, PK19629.1, PK19630.1, PK19630.1_2, PK19631.1, PK19631.1_2, PK19631.1_3, PK19631.2, PK19634.1, PK19634.1_2,
PK19635.1, PK19635.1_2, PK19635.2, PK19636.1, PK19638.1, PK19640.1, PK19640.1_2, PK19640.2, PK19640.2_2, PK19641.1, PK19644.1_2, PK19644.1_3, PK19646.1, PK19647.1_4, PK19647.2, PK19648.1, PK19649.1_2, PK19651.1, PK19652.1, PK19656.1_5, PK19660.1, PK19661.1_2, PK19662.1_2, PK19663.1, PK19668.1,
PK19669.1, PK19670.1, PK19670.1_2, PK19671.1, PK19672.1, PK19673.1_2, PK19673.2, PK19674.2, PK19674.4_2, PK19677.1, PK19679.1, PK19681.1, PK19685.1_2, PK19687.1, PK19696.1, PK19698.1_4, PK19701.1, PK19702.1_2, PK19703.1_2, PK19703.1_4, PK19703.1_5, PK19704.1_2, PK19704.1_3, PK19706.1, PK19710.1,
PK19711.1_3, PK19712.1, PK19714.3, PK19716.1_4, PK19716.2, PK19716.2_2, PK19716.2_4, PK19720.1, PK19721.1, PK19722.1, PK19722.2, PK19723.1, PK19724.1, PK19724.1_2, PK19725.1, PK19725.1_2, PK19727.1, PK19731.1, PK19734.1, PK19735.1, PK19735.1_2, PK19736.1_2, PK19736.1_3, PK19740.1, PK19740.1_2,
PK19741.1_2, PK19746.1, PK19748.1, PK19748.2, PK19751.1, PK19754.1_3, PK19754.1_5, PK19757.1_2, PK19759.1, PK19765.1, PK19765.1_2, PK19768.1_3, PK19768.1_4, PK19770.1, PK19770.1_2, PK19772.1, PK19778.1, PK19779.1, PK19781.1, PK19783.1, PK19783.1_2, PK19786.1, PK19791.1, PK19794.1, PK19796.1,
PK19799.1_2, PK19799.2, PK19800.1_4, PK19801.1, PK19805.1, PK19807.1, PK19808.1, PK19814.1, PK19816.1, PK19818.1, PK19818.2, PK19823.1_3, PK19826.1_2, PK19826.1_3, PK19826.2_2, PK19826.2_3, PK19837.2_2, PK19839.1_2, PK19842.1, PK19844.1, PK19844.2, PK19844.4, PK19848.1, PK19851.1_2, PK19855.1,
PK19857.1_2, PK19857.1_3, PK19858.1, PK19859.1_3, PK19861.1, PK19862.1, PK19863.1, PK19864.1_2, PK19867.1, PK19867.2, PK19869.1, PK19869.1_4, PK19870.1, PK19870.1_2, PK19870.1_3, PK19874.1, PK19874.1_3, PK19878.1, PK19879.1, PK19881.1, PK19881.1_2, PK19887.1, PK19887.1_2, PK19890.1, PK19892.1,
PK19895.1_2, PK19895.1_3, PK19895.2_2, PK19895.2_3, PK19899.1, PK19899.1_2, PK19900.1_2, PK19900.1_3, PK19902.1, PK19903.1, PK19904.1_2, PK19909.1, PK19910.1_4, PK19911.1_4, PK19913.1, PK19913.1_2, PK19915.1, PK19915.1_2, PK19917.1, PK19924.1, PK19927.1_3, PK19927.1_4, PK19928.1, PK19929.1_2, PK19929.6,
PK19929.6_2, PK19932.1_3, PK19933.1, PK19934.1, PK19936.1, PK19939.1, PK19943.1, PK19948.1_4, PK19948.1_5, PK19950.1, PK19952.1_2, PK19952.1_3, PK19952.1_4, PK19952.2_2, PK19952.2_3, PK19952.2_4, PK19954.1_2, PK19957.1, PK19958.1, PK19959.1, PK19960.1, PK19964.1, PK19971.1, PK19974.1, PK19975.1,
PK19977.1, PK19977.1_2, PK19980.1_3, PK19982.1_5, PK19982.1_6, PK19985.1, PK19985.1_2, PK19985.1_8, PK19985.1_9, PK19986.2, PK19991.2, PK19992.1, PK19992.2, PK19993.1, PK19995.1, PK19995.1_2, PK19999.1, PK20005.1_3, PK20007.1, PK20008.1, PK20009.1_2, PK20018.2_2, PK20018.3_2, PK20019.1, PK20020.1_4,
PK20025.1, PK20025.1_2, PK20027.1, PK20029.1, PK20029.1_2, PK20032.1_2, PK20032.2_6, PK20037.1, PK20037.1_2, PK20037.1_3, PK20038.1, PK20039.1_2, PK20040.1_4, PK20040.1_6, PK20040.1_7, PK20044.1_3, PK20044.1_4, PK20044.1_6, PK20045.1, PK20048.1, PK20051.1, PK20052.2, PK20054.1_2, PK20060.1, PK20060.1_2,
PK20062.1, PK20063.1, PK20063.2, PK20065.1, PK20068.1, PK20070.1, PK20071.1, PK20071.1_2, PK20072.1, PK20072.1_2, PK20076.1_2, PK20078.1, PK20078.1_3, PK20078.1_5, PK20078.1_7, PK20079.1, PK20079.1_2, PK20079.2, PK20080.1, PK20080.1_2, PK20081.1_3, PK20082.1, PK20082.1_2, PK20084.1, PK20087.1,
PK20089.1_2, PK20091.1, PK20091.2, PK20095.1_5, PK20097.1_2, PK20099.2_3, PK20102.1, PK20103.1, PK20103.1_2, PK20103.1_3, PK20108.1_2, PK20109.1_2, PK20109.1_3, PK20112.1, PK20114.1, PK20118.1_2, PK20119.1, PK20128.1_4, PK20128.1_8, PK20128.2_3, PK20128.4, PK20128.4_2, PK20128.5_2, PK20128.5_3, PK20129.1_3,
PK20132.1, PK20135.1, PK20139.1_2, PK20141.1, PK20144.1, PK20146.1, PK20146.2, PK20147.1, PK20150.1, PK20154.1_3, PK20159.1, PK20161.1, PK20162.1, PK20163.1, PK20164.1_2, PK20165.1_2, PK20166.1, PK20167.1, PK20171.1, PK20173.1, PK20173.2_3, PK20173.2_4, PK20173.5_4, PK20173.5_5, PK20177.1,
PK20177.1_2, PK20180.1, PK20181.1, PK20184.1, PK20185.1_2, PK20185.1_3, PK20188.1, PK20190.1, PK20191.1, PK20192.1, PK20192.2, PK20196.1, PK20196.1_2, PK20199.1_3, PK20200.1_4, PK20201.1, PK20202.1, PK20205.1, PK20206.1, PK20209.1_3, PK20212.1, PK20212.1_2, PK20216.1, PK20216.1_3, PK20217.1,
PK20217.1_2, PK20220.1, PK20223.1, PK20223.1_3, PK20224.1, PK20225.1, PK20228.1, PK20230.1_2, PK20230.1_5, PK20232.1_2, PK20237.1_2, PK20239.1, PK20243.1, PK20245.1, PK20246.1, PK20247.1_4, PK20249.1_3, PK20251.1, PK20253.1, PK20256.1, PK20257.1, PK20259.1, PK20260.1, PK20260.2, PK20261.1,
PK20261.1_2, PK20262.1, PK20262.2, PK20264.1, PK20268.1, PK20268.1_2, PK20271.1, PK20271.1_3, PK20273.1, PK20275.1, PK20278.1, PK20279.1, PK20279.1_2, PK20280.1_2, PK20281.1, PK20282.1_2, PK20283.1, PK20283.1_2, PK20289.1, PK20290.1, PK20290.1_2, PK20290.2, PK20290.2_2, PK20292.1, PK20294.1,
PK20295.1_3, PK20299.1, PK20299.1_2, PK20300.1, PK20302.1, PK20310.1, PK20311.1_2, PK20312.1, PK20317.1, PK20322.1, PK20322.1_4, PK20323.1, PK20323.1_2, PK20325.1_2, PK20325.2, PK20329.2, PK20337.1_2, PK20339.1, PK20339.1_2, PK20341.1, PK20345.1, PK20346.1, PK20351.1_2, PK20354.1, PK20354.1_2,
PK20355.2, PK20355.2_2, PK20358.1_2, PK20363.1_2, PK20366.1_3, PK20368.1_2, PK20371.1, PK20371.1_2, PK20374.1_2, PK20376.1, PK20376.2, PK20377.1, PK20378.1_2, PK20378.2, PK20379.1_3, PK20384.1_2, PK20385.1_2, PK20390.1, PK20391.1, PK20391.1_2, PK20391.1_3, PK20391.1_4, PK20392.1_2, PK20397.1, PK20399.1_3,
PK20404.1, PK20404.1_4, PK20406.1, PK20407.1, PK20407.1_2, PK20408.1_2, PK20408.1_3, PK20408.2, PK20412.1, PK20415.1_2, PK20415.1_3, PK20417.1_3, PK20417.3, PK20418.1, PK20418.1_2, PK20419.1, PK20422.1, PK20422.1_2, PK20423.1, PK20424.1, PK20425.1, PK20426.1, PK20427.1_3, PK20428.1, PK20431.1,
PK20435.1_2, PK20435.3, PK20442.1, PK20444.1_4, PK20447.1, PK20449.1_3, PK20451.1, PK20451.1_2, PK20452.1, PK20453.1, PK20453.1_2, PK20453.1_3, PK20455.1_2, PK20457.1, PK20457.1_3, PK20459.1, PK20459.1_2, PK20460.1, PK20462.1, PK20466.1, PK20470.1, PK20474.1, PK20475.1, PK20475.2, PK20480.1,
PK20481.1_2, PK20482.1_2, PK20483.1_2, PK20484.1, PK20489.1, PK20492.1_2, PK20493.1_2, PK20494.1, PK20494.1_2, PK20499.1_2, PK20503.1, PK20503.1_2, PK20504.1, PK20504.1_2, PK20504.2, PK20504.2_2, PK20508.2, PK20509.1, PK20511.1, PK20512.1, PK20512.1_2, PK20513.1, PK20514.1, PK20514.1_2, PK20515.1,
PK20517.1_3, PK20519.1, PK20525.1, PK20525.1_3, PK20526.1_2, PK20526.1_3, PK20526.2, PK20529.1, PK20532.1, PK20537.1, PK20537.1_3, PK20539.1, PK20541.1, PK20541.1_2, PK20542.1, PK20542.1_2, PK20543.1, PK20543.1_2, PK20543.2, PK20545.1, PK20547.1, PK20548.1, PK20548.1_2, PK20551.1, PK20555.1_4,
PK20556.1_2, PK20565.1_3, PK20570.1, PK20572.1_3, PK20572.1_4, PK20574.2_2, PK20582.1, PK20582.1_2, PK20582.1_3, PK20584.1, PK20587.1_7, PK20594.1_2, PK20595.1, PK20595.1_2, PK20597.1_2, PK20597.1_4, PK20597.1_6, PK20600.1, PK20602.1, PK20608.1, PK20610.1_2, PK20612.1_3, PK20614.1_2, PK20616.1, PK20616.2,
PK20617.1, PK20617.1_2, PK20617.1_3, PK20617.1_4, PK20618.1, PK20618.1_2, PK20619.1, PK20619.1_2, PK20621.1_3, PK20621.2, PK20629.1_3, PK20629.2, PK20629.2_2, PK20630.1_2, PK20634.1, PK20634.1_2, PK20642.2_2, PK20645.1, PK20647.1, PK20650.1_3, PK20650.1_5, PK20651.1, PK20652.1_2, PK20652.1_3, PK20654.1_2,
PK20656.1_2, PK20656.1_3, PK20658.1, PK20658.2, PK20658.2_2, PK20659.1, PK20660.1, PK20662.1, PK20663.1_3, PK20665.1_2, PK20666.1, PK20666.1_2, PK20666.2, PK20666.2_2, PK20672.1_2, PK20677.1, PK20680.1_4, PK20681.1, PK20684.1, PK20686.1, PK20687.1, PK20691.1_10, PK20691.1_3, PK20691.1_5, PK20691.1_7,
PK20693.1_2, PK20694.1, PK20695.1, PK20697.1, PK20697.1_2, PK20698.1_3, PK20703.1, PK20706.1, PK20708.1_2, PK20710.1, PK20711.1, PK20715.1, PK20716.1, PK20717.4_4, PK20717.5_7, PK20717.6_2, PK20717.6_3, PK20719.1_2, PK20720.1, PK20720.3, PK20720.5, PK20721.1, PK20723.1, PK20729.1, PK20730.1,
PK20732.1, PK20735.1, PK20736.1_2, PK20737.1, PK20737.1_3, PK20738.1, PK20738.1_2, PK20739.1, PK20740.1, PK20745.1_2, PK20746.1, PK20747.1, PK20750.1, PK20751.1, PK20752.1_2, PK20752.1_3, PK20753.1, PK20754.1, PK20755.1, PK20756.1_2, PK20756.1_3, PK20761.1, PK20762.1_3, PK20763.1, PK20766.1,
PK20766.2, PK20770.1, PK20770.1_2, PK20770.2, PK20770.2_2, PK20771.1, PK20774.1, PK20774.1_2, PK20775.1_2, PK20778.1, PK20783.1, PK20784.1, PK20785.1_4, PK20786.2, PK20786.2_4, PK20788.1_2, PK20788.1_3, PK20788.1_4, PK20789.1_2, PK20789.1_3, PK20792.1, PK20793.1, PK20793.1_4, PK20793.1_5, PK20795.1,
PK20799.1, PK20799.1_2, PK20800.1, PK20801.1, PK20804.1, PK20804.2, PK20804.2_2, PK20807.1_3, PK20809.1, PK20811.1, PK20812.1_2, PK20813.1, PK20813.1_2, PK20814.1_2, PK20814.1_3, PK20814.1_5, PK20816.1_2, PK20818.1_2, PK20818.1_3, PK20818.1_4, PK20819.1, PK20823.1_2, PK20827.1, PK20828.1, PK20828.1_2,
PK20829.1, PK20829.1_2, PK20830.1_2, PK20830.1_3, PK20834.1, PK20834.2, PK20835.1_2, PK20840.1_2, PK20840.1_4, PK20840.2, PK20841.1_3, PK20844.1, PK20845.1, PK20849.1, PK20852.1, PK20854.1_2, PK20857.1, PK20857.1_2, PK20858.1_2, PK20859.1, PK20862.1, PK20862.2, PK20868.1, PK20869.1_2, PK20869.1_3,
PK20869.2_2, PK20869.2_3, PK20871.1, PK20872.1, PK20872.1_2, PK20873.1, PK20875.1, PK20881.1, PK20881.1_2, PK20881.2, PK20881.2_2, PK20885.1, PK20885.1_2, PK20887.1_2, PK20888.2, PK20888.2_3, PK20890.1, PK20892.1, PK20895.1, PK20900.2_2, PK20902.1, PK20902.1_2, PK20902.2, PK20902.2_2, PK20903.1,
PK20903.1_2, PK20903.2, PK20904.1_4, PK20906.1, PK20908.1, PK20908.1_3, PK20910.1_2, PK20910.1_3, PK20912.1, PK20912.1_2, PK20912.2, PK20912.2_2, PK20913.1, PK20915.1, PK20918.1, PK20919.1, PK20920.1, PK20923.1, PK20923.1_4, PK20923.2, PK20923.2_2, PK20925.1_3, PK20927.1, PK20927.1_4, PK20928.1,
PK20931.1, PK20931.1_2, PK20932.1, PK20936.1, PK20938.1, PK20940.1, PK20940.1_2, PK20942.1, PK20943.1, PK20948.1_5, PK20949.1, PK20949.3, PK20949.3_2, PK20949.4, PK20950.1, PK20950.2, PK20952.1, PK20954.1, PK20955.1, PK20959.1, PK20959.1_3, PK20964.1, PK20964.1_2, PK20970.1, PK20970.1_2,
PK20974.1, PK20975.1, PK20976.1, PK20979.1, PK20979.1_2, PK20979.1_3, PK20982.1, PK20982.1_2, PK20983.1_2, PK20984.1, PK20985.1, PK20985.1_2, PK20991.1, PK20992.1, PK20997.1_2, PK20997.1_5, PK20998.1, PK20999.1_2, PK21000.1, PK21003.1, PK21004.1_2, PK21004.2, PK21006.1_2, PK21009.1, PK21010.1,
PK21011.1, PK21011.1_3, PK21011.1_5, PK21011.2, PK21012.1, PK21012.2, PK21013.1_3, PK21014.1_3, PK21014.1_4, PK21017.1, PK21020.1, PK21024.1_2, PK21025.1, PK21025.1_2, PK21027.1, PK21030.1, PK21031.1, PK21032.1_2, PK21032.1_3, PK21034.1, PK21036.1, PK21037.1, PK21038.1, PK21039.1, PK21041.1,
PK21045.1, PK21046.1, PK21047.1, PK21047.1_3, PK21048.1, PK21052.1, PK21053.1_3, PK21053.1_4, PK21055.1_2, PK21055.2, PK21056.1_3, PK21056.1_4, PK21058.1_2, PK21059.2, PK21059.3, PK21060.1, PK21062.1, PK21068.1, PK21069.1, PK21071.1_2, PK21073.1, PK21074.1, PK21076.1_3, PK21076.2_2, PK21077.1,
PK21081.1_2, PK21082.1, PK21085.1, PK21085.1_2, PK21085.2, PK21085.2_2, PK21086.1, PK21090.1, PK21090.1_3, PK21091.1_2, PK21092.1_2, PK21092.1_3, PK21093.1_2, PK21093.2_2, PK21094.1_3, PK21095.1, PK21097.1, PK21097.1_2, PK21098.1_3, PK21098.1_5, PK21107.1_2, PK21108.1, PK21109.1, PK21110.1, PK21110.1_2,
PK21112.1, PK21114.1, PK21118.1_3, PK21119.1_2, PK21122.1, PK21132.1_4, PK21132.2_3, PK21134.1, PK21134.2, PK21137.1_2, PK21138.1, PK21141.1_2, PK21144.1, PK21144.2, PK21148.1_3, PK21150.1_3, PK21150.1_5, PK21150.1_6, PK21151.1, PK21151.1_2, PK21151.1_3, PK21151.1_4, PK21153.1, PK21153.1_2, PK21155.1,
PK21155.2, PK21156.1, PK21157.1, PK21157.1_2, PK21159.1, PK21161.1_2, PK21161.1_3, PK21164.1, PK21164.1_2, PK21166.1, PK21166.1_2, PK21166.1_3, PK21167.1, PK21167.1_2, PK21168.1, PK21169.1, PK21170.1, PK21170.1_2, PK21170.2, PK21170.2_2, PK21172.1_2, PK21173.1, PK21174.1, PK21176.1_2, PK21177.1,
PK21177.1_2, PK21177.2, PK21177.2_2, PK21178.1_2, PK21186.1, PK21186.1_2, PK21189.1, PK21189.1_2, PK21191.1_2, PK21191.1_3, PK21193.1, PK21193.1_2, PK21193.2, PK21193.2_2, PK21195.1, PK21197.1, PK21197.1_2, PK21201.1_2, PK21204.1, PK21205.1, PK21206.1, PK21209.1, PK21215.1, PK21215.1_2, PK21216.1_2,
PK21217.1, PK21217.1_2, PK21217.1_3, PK21218.1, PK21219.1_5, PK21220.1_3, PK21222.1, PK21222.1_2, PK21224.1, PK21225.1, PK21227.1, PK21232.1_2, PK21232.1_3, PK21233.1, PK21234.1_3, PK21235.1, PK21235.1_2, PK21238.1, PK21239.2, PK21242.1, PK21243.1, PK21243.1_2, PK21245.1_2, PK21245.2_2, PK21245.2_4,
PK21248.1_3, PK21248.1_4, PK21253.1, PK21253.1_2, PK21255.1, PK21257.1_2, PK21257.1_3, PK21259.1, PK21259.1_2, PK21259.2, PK21259.2_2, PK21260.1_5, PK21260.2_4, PK21264.1, PK21270.1, PK21275.1, PK21276.1, PK21276.1_2, PK21277.1, PK21278.1, PK21279.1, PK21279.1_2, PK21280.1, PK21280.1_2, PK21285.2,
PK21285.2_2, PK21286.1_2, PK21290.1, PK21290.1_2, PK21290.1_3, PK21292.1_3, PK21292.1_4, PK21292.1_5, PK21293.1_2, PK21293.1_3, PK21294.1, PK21295.1, PK21296.1, PK21296.1_2, PK21296.2, PK21296.2_4, PK21296.3, PK21297.1, PK21300.1, PK21300.1_2, PK21301.1, PK21301.1_2, PK21302.3_2, PK21303.1, PK21305.1_2,
PK21308.1_2, PK21309.1, PK21310.1, PK21312.1_2, PK21312.1_3, PK21312.1_4, PK21312.1_5, PK21315.1, PK21316.1, PK21316.1_2, PK21336.1_6, PK21337.1_2, PK21338.1, PK21339.1, PK21339.1_2, PK21340.1, PK21342.1, PK21343.1, PK21344.1, PK21345.1_2, PK21351.2, PK21352.1, PK21353.1, PK21354.1, PK21355.1,
PK21356.1, PK21361.1, PK21361.1_2, PK21364.1, PK21364.1_2, PK21365.1_2, PK21365.1_3, PK21365.1_4, PK21365.1_5, PK21365.2, PK21366.1, PK21371.1, PK21374.1, PK21377.1, PK21377.1_2, PK21377.1_5, PK21382.1_2, PK21382.1_3, PK21390.1, PK21393.1, PK21394.1, PK21396.1, PK21400.1, PK21405.1, PK21408.1,
PK21410.1, PK21411.1, PK21411.1_2, PK21412.1, PK21416.1, PK21419.1, PK21419.1_2, PK21420.1, PK21420.1_2, PK21420.1_3, PK21420.2_3, PK21420.3, PK21421.1, PK21421.1_2, PK21422.1, PK21425.1, PK21427.1, PK21427.1_2, PK21429.1, PK21430.1, PK21434.1, PK21436.1_4, PK21437.1, PK21439.1_5, PK21445.1,
PK21446.1_2, PK21449.3_3, PK21450.1_3, PK21451.1_2, PK21452.1, PK21455.1, PK21455.1_2, PK21456.1, PK21456.2, PK21456.4, PK21457.2, PK21459.1, PK21459.1_2, PK21465.1, PK21466.1, PK21467.1_2, PK21467.2_2, PK21468.1, PK21468.1_2, PK21469.1, PK21470.1, PK21470.1_2, PK21474.1, PK21474.2, PK21475.1,
PK21475.1_2, PK21479.1, PK21481.1, PK21484.1, PK21485.1_2, PK21486.1, PK21486.1_2, PK21491.1, PK21492.1_4, PK21493.1, PK21493.1_2, PK21494.1, PK21501.1, PK21503.1, PK21505.1, PK21506.1, PK21506.1_2, PK21509.1, PK21510.1_3, PK21511.1, PK21512.1, PK21512.1_2, PK21512.1_3, PK21512.2, PK21512.2_2,
PK21512.2_3, PK21518.1_4, PK21520.1_2, PK21520.1_3, PK21520.1_4, PK21522.1, PK21522.1_2, PK21528.1, PK21530.1, PK21530.1_2, PK21532.1_2, PK21534.1_2, PK21538.2_2, PK21542.1_2, PK21542.2, PK21544.1, PK21546.1_2, PK21546.1_4, PK21546.1_5, PK21547.1, PK21550.1, PK21550.1_2, PK21552.1, PK21556.1, PK21558.1_3,
PK21560.1, PK21560.1_2, PK21560.2_2, PK21560.3, PK21564.1, PK21565.1_3, PK21566.1_3, PK21566.2_2, PK21566.2_3, PK21567.1_2, PK21567.2, PK21569.1, PK21571.1, PK21572.1, PK21578.1, PK21578.1_3, PK21578.2, PK21579.1_2, PK21582.1, PK21590.1, PK21590.1_2, PK21591.1_2, PK21591.1_6, PK21592.1, PK21593.1_2,
PK21593.1_3, PK21594.1, PK21597.1_2, PK21598.1, PK21598.1_2, PK21598.2, PK21600.1_2, PK21601.1, PK21602.1, PK21604.1, PK21609.1, PK21609.1_2, PK21609.1_4, PK21624.1, PK21629.1, PK21629.1_2, PK21630.1, PK21630.1_2, PK21632.1_2, PK21632.1_3, PK21633.2, PK21636.1_3, PK21636.1_4, PK21637.2, PK21640.1,
PK21640.1_2, PK21643.1_2, PK21643.1_3, PK21644.1, PK21648.1, PK21653.1_5, PK21653.1_6, PK21656.1_2, PK21657.1, PK21657.1_2, PK21657.1_3, PK21657.1_5, PK21657.2_2, PK21657.2_3, PK21657.2_4, PK21657.3, PK21657.3_2, PK21659.2, PK21659.2_2, PK21662.1, PK21667.1, PK21669.1, PK21670.1, PK21673.1_3, PK21674.1_2,
PK21674.1_5, PK21675.1, PK21675.1_2, PK21676.1, PK21680.1, PK21682.1_3, PK21685.1_2, PK21685.1_3, PK21687.2_3, PK21687.3_3, PK21692.1, PK21694.1_2, PK21695.1, PK21697.1_2, PK21698.1_2, PK21698.1_4, PK21698.1_5, PK21698.1_6, PK21698.1_8, PK21699.1_5, PK21701.1_2, PK21701.1_3, PK21703.1_2, PK21704.1, PK21709.1,
PK21709.1_2, PK21710.1, PK21711.1_2, PK21711.1_4, PK21713.1_2, PK21718.1, PK21721.1, PK21721.1_2, PK21722.1, PK21724.1_3, PK21724.1_5, PK21724.1_6, PK21728.1, PK21729.1, PK21730.1, PK21734.1, PK21737.1_2, PK21737.1_3, PK21737.2, PK21737.2_2, PK21738.1, PK21739.1_2, PK21739.1_3, PK21740.1_2, PK21740.1_3,
PK21742.1, PK21743.1_2, PK21746.1_2, PK21748.1_2, PK21748.1_5, PK21750.1_2, PK21750.1_4, PK21758.1, PK21763.1_2, PK21763.1_3, PK21765.1, PK21766.1, PK21767.1, PK21768.1, PK21768.1_2, PK21769.1, PK21773.1, PK21774.1_2, PK21774.1_3, PK21774.1_4, PK21775.1, PK21775.1_2, PK21778.1, PK21781.1_3, PK21781.1_4,
PK21783.1, PK21783.1_2, PK21784.1_3, PK21788.1_2, PK21789.1, PK21793.1, PK21793.2, PK21795.1, PK21798.1_4, PK21800.1, PK21800.1_2, PK21803.1_3, PK21808.1, PK21808.1_3, PK21810.1, PK21811.1_2, PK21815.1, PK21817.1, PK21818.1_4, PK21819.1, PK21819.1_2, PK21821.1, PK21824.1, PK21824.1_2, PK21825.1,
PK21825.1_3, PK21827.1, PK21830.1_2, PK21835.1_2, PK21836.1, PK21837.1, PK21839.1_4, PK21841.1, PK21841.1_2, PK21843.1_3, PK21843.1_4, PK21844.1_2, PK21846.1, PK21846.1_3, PK21850.1, PK21853.1, PK21853.1_2, PK21853.1_3, PK21853.1_4, PK21857.1, PK21864.2, PK21864.2_2, PK21864.4, PK21864.4_2, PK21864.5,
PK21864.5_2, PK21864.7, PK21865.1, PK21865.1_2, PK21870.1, PK21873.1_2, PK21873.1_4, PK21873.2, PK21875.1_4, PK21877.1_3, PK21881.1_3, PK21882.1_4, PK21883.1, PK21883.1_2, PK21883.2, PK21884.1, PK21884.1_2, PK21884.1_4, PK21887.1, PK21896.1, PK21896.1_2, PK21897.1, PK21899.1_2, PK21901.1, PK21905.1_2,
PK21905.1_3, PK21911.1_2, PK21913.1, PK21914.1_5, PK21915.1, PK21915.1_2, PK21915.2, PK21915.2_2, PK21920.1_2, PK21920.1_4, PK21922.1, PK21922.1_3, PK21926.1, PK21932.1, PK21934.1, PK21934.1_2, PK21935.1, PK21936.1, PK21937.1, PK21940.1, PK21942.1, PK21943.1, PK21952.1_9, PK21958.1, PK21958.2,
PK21961.1, PK21963.1, PK21963.2, PK21964.1, PK21965.1, PK21970.1, PK21970.1_2, PK21971.1, PK21971.1_3, PK21972.1, PK21973.1, PK21975.1, PK21976.1, PK21976.1_10, PK21976.2, PK21976.2_3, PK21982.1, PK21982.1_4, PK21982.1_6, PK21982.1_7, PK21982.2, PK21982.2_2, PK21982.2_3, PK21984.1, PK21986.1_2,
PK21987.1, PK21988.1_4, PK21996.1, PK22008.1, PK22009.1_10, PK22009.1_11, PK22009.1_4, PK22009.1_9, PK22011.1, PK22011.1_2, PK22012.1, PK22012.1_2, PK22014.1, PK22014.1_4, PK22014.2, PK22015.1, PK22016.1, PK22016.1_2, PK22018.1_2, PK22020.1, PK22020.1_2, PK22022.1_2, PK22025.1, PK22026.1, PK22026.1_2,
PK22028.1, PK22028.1_2, PK22030.1_7, PK22032.1, PK22033.1, PK22034.1, PK22036.1, PK22036.1_2, PK22037.1, PK22038.1, PK22039.1_2, PK22040.1_4, PK22042.1, PK22046.1, PK22048.2, PK22052.1, PK22052.1_2, PK22056.1_3, PK22056.1_5, PK22056.1_6, PK22057.1_3, PK22060.1_4, PK22062.1, PK22063.1_2, PK22064.1_3,
PK22067.1_3, PK22067.2_3, PK22068.1_2, PK22068.1_5, PK22069.1, PK22070.1, PK22071.1, PK22071.1_3, PK22072.1_2, PK22072.2_2, PK22074.1, PK22075.1, PK22080.1_6, PK22082.1, PK22085.1, PK22087.1, PK22088.1_13, PK22088.1_2, PK22088.1_4, PK22088.1_6, PK22088.1_9, PK22088.2_2, PK22088.2_4, PK22089.1, PK22090.1,
PK22096.1, PK22099.1_2, PK22099.2, PK22099.2_2, PK22101.1, PK22107.1, PK22109.1_4, PK22109.1_6, PK22109.1_7, PK22112.1_2, PK22113.1, PK22114.1_5, PK22114.1_6, PK22119.1_2, PK22121.1_3, PK22121.1_4, PK22124.1_3, PK22128.1, PK22128.1_2, PK22138.1, PK22141.1_2, PK22141.1_3, PK22146.1_2, PK22151.1, PK22155.1,
PK22156.1, PK22158.1, PK22158.1_2, PK22162.1, PK22168.1, PK22170.1, PK22171.3_2, PK22172.1, PK22173.1, PK22176.1, PK22178.1, PK22179.1, PK22179.1_2, PK22180.1, PK22182.1, PK22185.1_2, PK22185.1_3, PK22185.1_4, PK22187.1, PK22187.1_2, PK22191.1, PK22191.1_4, PK22194.1, PK22195.1_2, PK22195.1_3,
PK22196.1_3, PK22198.1, PK22203.1, PK22206.3, PK22206.3_2, PK22206.3_3, PK22207.1, PK22208.1_2, PK22214.1, PK22215.1, PK22216.1, PK22216.1_2, PK22218.1, PK22219.1, PK22222.1, PK22223.1_2, PK22225.1, PK22225.1_2, PK22227.1, PK22228.1, PK22228.1_2, PK22228.1_3, PK22230.1, PK22231.1_3, PK22235.1,
PK22235.1_2, PK22236.1, PK22237.1_2, PK22243.1_2, PK22244.1, PK22244.1_4, PK22244.1_6, PK22245.1_2, PK22247.1, PK22248.2, PK22252.1, PK22254.1, PK22255.2, PK22255.2_2, PK22260.1_2, PK22261.1, PK22264.1, PK22264.1_2, PK22265.1, PK22265.1_2, PK22267.1, PK22268.1, PK22273.1, PK22273.1_2, PK22273.1_3,
PK22274.1, PK22275.1, PK22276.1, PK22277.1_2, PK22278.1, PK22278.1_2, PK22279.1, PK22281.1, PK22283.1_2, PK22286.1, PK22286.1_2, PK22286.2, PK22288.1, PK22291.1, PK22291.1_2, PK22296.1_2, PK22296.1_4, PK22297.1, PK22297.1_2, PK22303.1, PK22305.1_3, PK22306.1, PK22306.1_3, PK22307.1, PK22308.1,
PK22308.1_2, PK22308.1_3, PK22308.1_4, PK22311.1, PK22316.1, PK22317.1, PK22320.1, PK22323.1_2, PK22325.1, PK22325.1_2, PK22327.1, PK22327.1_4, PK22329.1, PK22334.1_3, PK22334.1_4, PK22334.2, PK22336.1, PK22337.1, PK22339.1, PK22339.1_3, PK22340.1, PK22342.1, PK22346.1_2, PK22347.1, PK22347.1_2,
PK22348.1, PK22350.1_2, PK22352.1, PK22356.1, PK22357.1, PK22357.1_2, PK22358.1_2, PK22358.1_3, PK22358.2_2, PK22365.1, PK22368.1, PK22368.1_2, PK22369.1, PK22371.1, PK22371.1_2, PK22371.1_3, PK22371.2_2, PK22372.1, PK22375.1, PK22381.1, PK22382.1, PK22383.1_3, PK22384.1, PK22389.2_2, PK22391.1,
PK22391.2, PK22391.2_2, PK22396.1, PK22396.1_2, PK22397.1, PK22398.1, PK22399.1, PK22400.1_2, PK22405.1, PK22412.1, PK22414.1, PK22416.1, PK22417.1, PK22418.1_2, PK22420.1_2, PK22422.1, PK22424.1, PK22424.1_4, PK22430.1_2, PK22430.1_3, PK22430.1_4, PK22430.1_5, PK22431.1_3, PK22432.1, PK22433.1
